# Ahsg
Organism: Mus musculus (translated from human by orthology)
Identifier: P29699
Protein name: Alpha-2-HS-glycoprotein

Regulation collected from pathway and interaction resources:
1. Phosphorylation at Ser314 by Fam20c [PhosphoSite]